Organism: Oryza sativa ssp. indica
Source: MapMan bin assignment (PLAZA 5.0)

Genes assigned to this bin (2):
- OsR498G0306806600.01
- OsR498G0713654000.01

MapMan bin: RNA processing > RNA chaperone activities > RNA chaperone (RZ1)
Identifier: 16.7.2
Parent bin: RNA processing > RNA chaperone activities
